Organism: Mesocricetibacter intestinalis. Proteins placed by automatic annotation (unreviewed entries).

Sub-pathway: phosphatidylethanolamine from CDP-diacylglycerol
Step 2 of 2: phosphatidylserine decarboxylase (EC 4.1.1.65). Genes: psd (EDC45_1100, A0A4R6V8R7)
  a 1,2-diacyl-sn-glycero-3-phospho-L-serine + H(+) = a 1,2-diacyl-sn-glycero-3-phosphoethanolamine + CO2 [RHEA:20828]

Pathway: phosphatidylethanolamine biosynthesis (phospholipid metabolism) in Mesocricetibacter intestinalis.
